Organism: Zea mays

Ligands in cell-cell communication lists:
- A0A1D6EB27: listed by PlantPhoneDB; from orthologs
- A0A3L6DNG6: listed by PlantPhoneDB; from orthologs
- A0A3L6FIC1: listed by PlantPhoneDB; from orthologs
- A0A3L6FMA9: listed by PlantPhoneDB; from orthologs
- B6U497: listed by PlantPhoneDB; from orthologs
- LOC100194150: listed by PlantPhoneDB; from orthologs
- LOC100285371: listed by PlantPhoneDB; from orthologs
- LOC100304442: listed by PlantPhoneDB; from orthologs

Receptor: C4JC14